# Hook2
Organism: Mus musculus (translated from human by orthology)
Identifier: Q7TMK6
Protein name: Protein Hook homolog 2

Regulation collected from pathway and interaction resources:
1. Ar (Androgen receptor) regulates transcription of Hook2 [HTRIdb; PMID 20610535]
2. Transcription factors without a cited paper, each regulates transcription of Hook2: Sp1 [ReMap, RegNetwork, TRED, DoRothEA confidence B]
3. Binding partners, no direction known: 9330159F19Rik [HPRD, SPIKE; PMID 16189514]; Aktip [HINT, HPRD, HuRI, IntAct, Lit-BM-17, SPIKE; PMID 18799622, 32073997, 33961781, 16189514, 23414517, 31515488, 26186194]; Ap1m1 [HINT, HuRI; PMID 32073997]; Apex2 [HPRD, SPIKE; PMID 16189514]; Ccdc33 [HPRD, SPIKE; PMID 16189514, 17145710]; Eps8 [HPRD, SPIKE; PMID 16189514]; Fam107a [HPRD, SPIKE; PMID 16189514, 17145710]; Hook1 [HPRD, Lit-BM-17; PMID 18799622]; Hook2 [HINT, HPRD; PMID 18799622, 32073997]; Kat7 [HPRD, SPIKE; PMID 16189514]; Mcm10 [HPRD, SPIKE; PMID 16189514]; Psmf1 [HPRD, SPIKE; PMID 16189514, 16713569]; Ralbp1 [HPRD, HuRI, SPIKE; PMID 16189514]; Ribc2 [HPRD, SPIKE; PMID 16189514]; Suv39h1 [HuRI, IntAct; PMID 21516116, 25416956]; Usp2 [HPRD, HuRI, SPIKE; PMID 16189514]; Utp14a [HPRD, SPIKE; PMID 16189514]; Zfp638 [HPRD, SPIKE; PMID 16189514]; Znf250 [HPRD, HuRI, SPIKE; PMID 16189514]